# Medtr0160s0030 targets

Organism: Medicago truncatula
Source: PlantRegMap
Method: promoter motif matches that lie in conserved elements or pass the FunTFBS conservation filter

Targets with a functional binding site (FunTFBS) (10):
Medtr8g077195 Medtr3g117590 Medtr4g070080 Medtr2g087620 Medtr7g015320 Medtr7g072930 Medtr1g090710 Medtr2g104030 Medtr4g117350 Medtr5g007980

Targets with a motif in a conserved element (51):
Medtr3g113840 Medtr2g089835 Medtr3g095760 Medtr2g078210 Medtr4g050170 Medtr1g037590 Medtr7g087970 Medtr7g087550 Medtr8g037205 Medtr7g073980 Medtr5g087780 Medtr3g086740 Medtr8g079472 Medtr2g437730 Medtr4g084110 Medtr7g016040 Medtr3g035940 Medtr4g099170 Medtr1g102750 Medtr4g037505 Medtr1g014320 Medtr4g100880 Medtr3g034370 Medtr3g079210 Medtr8g087020
Medtr2g075790 Medtr7g087760 Medtr1g056550 Medtr7g116520 Medtr8g106745 Medtr8g092030 Medtr2g062780 Medtr2g062360 Medtr4g086255 Medtr4g023220 Medtr2g015330 Medtr4g021210 Medtr7g108735 Medtr3g031740 Medtr8g062780 Medtr2g011540 Medtr3g034410 Medtr0024s0300 Medtr8g107000 Medtr4g134870 Medtr1g089550 Medtr5g087740 Medtr4g115570 Medtr0082s0210 Medtr4g019225
Medtr3g462210
